L-arabinose degradation via L-ribulose in Propionibacterium freudenreichii subsp. shermanii CIRM-BIA1

Class: Carbohydrate degradation. Proteins placed by automatic annotation (unreviewed entries).

Sub-pathway: D-xylulose 5-phosphate from L-arabinose (bacterial route)
Step 1 of 3: L-arabinose isomerase (EC 5.3.1.4). Genes: araA (PFREUD_06610, D7GCD1)
  beta-L-arabinopyranose = L-ribulose [RHEA:14821]
Step 2 of 3: ribulokinase (EC 2.7.1.16). Genes: araB (PFREUD_22370, D7GGS9)
  L-ribulose + ATP = L-ribulose 5-phosphate + ADP + H(+) [RHEA:22072]
